A KEGG organism pathway
Organism: Legionella lansingensis (Prokaryotes > Bacteria > other Gammaproteobacteria > Legionella)
Genes are placed on KEGG's reference pathway by orthology. The organism may not use every step.

Reaction sequence 1 (genes listed for only part of it)
1. CO2 + D-Ribulose 1,5-bisphosphate => 3-Phospho-D-glycerate. Reaction R00024. No gene is listed for this step.
2. 3-Phospho-D-glycerate => 3-Phospho-D-glyceroyl phosphate. ATP + 3-Phospho-D-glycerate <=> ADP + 3-Phospho-D-glyceroyl phosphate (R01512, EC 2.7.2.3). Catalysed by phosphoglycerate kinase: pgk (44548918_00150).
3. 3-Phospho-D-glyceroyl phosphate => D-Glyceraldehyde 3-phosphate. D-Glyceraldehyde 3-phosphate + Orthophosphate + NAD+ <=> 3-Phospho-D-glyceroyl phosphate + NADH + H+ (R01061, EC 1.2.1.12). Catalysed by glyceraldehyde 3-phosphate dehydrogenase (phosphorylating): gap (44548918_00151).
4. D-Glyceraldehyde 3-phosphate <=> Glycerone phosphate (R01015, EC 5.3.1.1). Catalysed by triosephosphate isomerase (TIM): tpi (44548918_02511).
5. D-Glyceraldehyde 3-phosphate + Glycerone phosphate => D-Fructose 1,6-bisphosphate. D-Fructose 1,6-bisphosphate <=> Glycerone phosphate + D-Glyceraldehyde 3-phosphate (R01068, EC 4.1.2.13). Catalysed by fructose-bisphosphate aldolase, class I: fda (44548918_00450).
6. D-Fructose 1,6-bisphosphate => D-Fructose 6-phosphate. Reaction R00762. No gene is listed for this step.
7. D-Fructose 6-phosphate + D-Glyceraldehyde 3-phosphate <=> D-Erythrose 4-phosphate + D-Xylulose 5-phosphate (R01067, EC 2.2.1.1). Catalysed by transketolase: tkt (44548918_00152).
8. D-Erythrose 4-phosphate + Glycerone phosphate => Sedoheptulose 1,7-bisphosphate. Sedoheptulose 1,7-bisphosphate <=> Glycerone phosphate + D-Erythrose 4-phosphate (R01829, EC 4.1.2.13). Catalysed by fructose-bisphosphate aldolase, class I: fda.
9. From the product of step 7: D-Erythrose 4-phosphate + D-Fructose 6-phosphate => Sedoheptulose 7-phosphate + D-Glyceraldehyde 3-phosphate. Reaction R08575. No gene is listed for this step.
10. From the product of step 8: Sedoheptulose 1,7-bisphosphate => Sedoheptulose 7-phosphate. Reaction R01845. No gene is listed for this step.
11. Sedoheptulose 7-phosphate + D-Glyceraldehyde 3-phosphate <=> D-Ribose 5-phosphate + D-Xylulose 5-phosphate (R01641, EC 2.2.1.1). Catalysed by transketolase: tkt.
12. D-Ribose 5-phosphate <=> D-Ribulose 5-phosphate (R01056, EC 5.3.1.6). Catalysed by ribose 5-phosphate isomerase A: rpiA (44548918_02605).
13. From the product of step 11: D-Xylulose 5-phosphate => D-Ribulose 5-phosphate. D-Ribulose 5-phosphate <=> D-Xylulose 5-phosphate (R01529, EC 5.1.3.1). Catalysed by ribulose-phosphate 3-epimerase: rpe (44548918_01817).
14. D-Ribulose 5-phosphate => D-Ribulose 1,5-bisphosphate. Reaction R01523. No gene is listed for this step.

Further reactions
* Oxaloacetate => (S)-Malate. (S)-Malate + NAD+ <=> Oxaloacetate + NADH + H+ (R00342, EC 1.1.1.37). Catalysed by malate dehydrogenase: mdh_1 (44548918_00426).
* (S)-Malate <=> Pyruvate + CO2. (S)-Malate + NADP+ <=> Pyruvate + CO2 + NADPH + H+ (R00216, EC 1.1.1.40). Catalysed by malate dehydrogenase (oxaloacetate-decarboxylating)(NADP+): maeB (44548918_02348).

This pathway is Carbon fixation in photosynthetic organisms - Legionella lansingensis.
KEGG pathway llg00710
Class: Metabolism > Energy metabolism
